MapMan bin: Cellular respiration > oxidative phosphorylation > cytochrome c reductase complex > peptidase component MPP heterodimer > subunit beta
Species: Solanum lycopersicum
Database: MapMan bin assignment (MapMan store resource 539)
Identifier: 2.4.3.3.2
Parent bin: Cellular respiration > oxidative phosphorylation > cytochrome c reductase complex > peptidase component MPP heterodimer

Genes assigned to this bin (2):
- Solyc05g012480
- Solyc02g088700
